A KEGG organism pathway
Organism: Levilactobacillus koreensis (Prokaryotes > Bacteria > Bacilli > Levilactobacillus)
Projected from a reference pathway through KEGG orthologs, so not all of it need apply to this organism.

[Reactions]
* L-Methionine => S-Adenosyl-L-methionine. Orthophosphate + Diphosphate + S-Adenosyl-L-methionine <=> ATP + L-Methionine + H2O (R00177, EC 2.5.1.6). Catalysed by S-adenosylmethionine synthetase: ABN16_10930.
* cis-beta-D-Glucosyl-2-hydroxycinnamate => cis-2-Hydroxycinnamate. cis-beta-D-Glucosyl-2-hydroxycinnamate + H2O <=> cis-2-Hydroxycinnamate + D-Glucose (R04998, EC 3.2.1.21). Catalysed by beta-glucosidase: ABN16_08370, ABN16_04070.

This pathway is Biosynthesis of various plant secondary metabolites - Levilactobacillus koreensis.
KEGG pathway lko00999
Class: Metabolism > Biosynthesis of other secondary metabolites
